Adenosylcobalamin biosynthesis in Bradyrhizobium valentinum

Class: Cofactor biosynthesis. Proteins placed by automatic annotation (unreviewed entries).

Sub-pathway: cob(II)yrinate a,c-diamide from precorrin-2 (aerobic route)
Step 9 of 10: hydrogenobyrinic acid a,c-diamide synthase (glutamine-hydrolyzing) (EC 6.3.5.9). Genes: cobB (CP49_24345, A0A0R3KSI5)
  hydrogenobyrinate + 2 L-glutamine + 2 ATP + 2 H2O = hydrogenobyrinate a,c-diamide + 2 L-glutamate + 2 ADP + 2 phosphate + 2 H(+) [RHEA:12544]

Sub-pathway: adenosylcobalamin from cob(II)yrinate a,c-diamide
Step 2 of 7: corrinoid adenosyltransferase (EC 2.5.1.17). Genes: CP49_24405 (A0A0R3KT00), CP49_28190 (A0A0R3LSZ4)
  2 cob(II)alamin + reduced [electron-transfer flavoprotein] + 2 ATP = 2 adenosylcob(III)alamin + 2 triphosphate + oxidized [electron-transfer flavoprotein] + 3 H(+) [RHEA:28671]
  2 cob(II)yrinate a,c diamide + reduced [electron-transfer flavoprotein] + 2 ATP = 2 adenosylcob(III)yrinate a,c-diamide + 2 triphosphate + oxidized [electron-transfer flavoprotein] + 3 H(+) [RHEA:11528]
Step 5 of 7: adenosylcobinamide-phosphate guanylyltransferase (EC 2.7.7.62); adenosylcobinamide kinase (EC 2.7.1.156). Genes: CP49_24425 (A0A0R3KR54)
  adenosylcob(III)inamide phosphate + GTP + H(+) = adenosylcob(III)inamide-GDP + diphosphate [RHEA:22712]
  adenosylcob(III)inamide + GTP = adenosylcob(III)inamide phosphate + GDP + H(+) [RHEA:15765]
  adenosylcob(III)inamide + ATP = adenosylcob(III)inamide phosphate + ADP + H(+) [RHEA:15769]
Step 7 of 7: adenosylcobinamide-GDP ribazoletransferase (EC 2.7.8.26). Genes: cobS (CP49_24430, A0A0R3KY73), cobS (CP49_36080, A0A0R3LPK0)
  alpha-ribazole 5'-phosphate + adenosylcob(III)inamide-GDP = adenosylcob(III)alamin 5'-phosphate + GMP + H(+) [RHEA:23560]
  alpha-ribazole + adenosylcob(III)inamide-GDP = adenosylcob(III)alamin + GMP + H(+) [RHEA:16049]

Not placed at a step:
Member: threonine-phosphate decarboxylase (EC 4.1.1.81). Genes: CP49_24415 (A0A0R3KQQ0)
  O-phospho-L-threonine + H(+) = (R)-1-aminopropan-2-yl phosphate + CO2 [RHEA:11492]
Other members. Genes: cobQ (CP49_24410, A0A0R3KRI7), CP49_24360 (A0A0R3KRM4), CP49_24375 (A0A0R3KSP6), CP49_24370 (A0A0R3KSS3), cobD (CP49_24420, A0A0R3KT94), CP49_24350 (A0A0R3KY57), cobH (CP49_24380, A0A0R3KZN1), CP49_24365 (A0A0R3L0C7)
